A KEGG organism pathway
Organism: Skermanella mucosa (Prokaryotes > Bacteria > Alphaproteobacteria > Skermanella)
Projected from a reference pathway through KEGG orthologs, so not all of it need apply to this organism.

Interactions and regulation (reference wiring, genes placed by orthology)
  Key: -> activation, -| inhibition, => induced expression, =| repressed expression, --- binding, -+- dissociation, ..> indirect effect, -/- lost interaction, ... state change.
  JL100_011330 [prtC]/JL100_030615 [prtC]/JL100_035120 [prtC] -| LL-37
  JL100_005115 [acrA] group (JL100_005115 [acrA], JL100_006540 [acrA], JL100_007850 [acrA], JL100_017635 [acrA], JL100_021085 [acrA], JL100_025165 [acrA]) --- JL100_005110 [acrB] group (JL100_005110 [acrB], JL100_006535 [acrB], JL100_007845 [acrB], JL100_017640 [acrB], JL100_021080 [acrB], JL100_025170 [acrB])
  the complex of JL100_005115 [acrA] group + JL100_005110 [acrB] group --- JL100_012065 [tolC] group (JL100_012065 [tolC], JL100_012470 [tolC], JL100_012475 [tolC], JL100_012480 [tolC])
  lpxA -> KDO2-lipid A

Genes
  JL100_011330: CAP domain-containing protein [K01406; EC 3.4.24.40]
  JL100_030615: CAP domain-containing protein [K01406; EC 3.4.24.40]
  JL100_035120: CAP domain-containing protein [K01406; EC 3.4.24.40]
  JL100_007680: N-acetylmuramoyl-L-alanine amidase [K01448; EC 3.5.1.28]
  JL100_020220: N-acetylmuramoyl-L-alanine amidase [K01448; EC 3.5.1.28]
  JL100_003910: DegQ family serine endoprotease [K04771; EC 3.4.21.107]
  JL100_012415: DegQ family serine endoprotease [K04771; EC 3.4.21.107]
  JL100_013070: DegQ family serine endoprotease [K04771; EC 3.4.21.107]
  JL100_015800: DegQ family serine endoprotease [K04771; EC 3.4.21.107]
  JL100_005115: efflux RND transporter periplasmic adaptor subunit [K03585]
  JL100_006540: efflux RND transporter periplasmic adaptor subunit [K03585]
  JL100_007850: efflux RND transporter periplasmic adaptor subunit [K03585]
  JL100_017635: efflux RND transporter periplasmic adaptor subunit [K03585]
  JL100_021085: efflux RND transporter periplasmic adaptor subunit [K03585]
  JL100_025165: efflux RND transporter periplasmic adaptor subunit [K03585]
  JL100_005110: multidrug efflux RND transporter permease subunit [K18138]
  JL100_006535: efflux RND transporter permease subunit [K18138]
  JL100_007845: efflux RND transporter permease subunit [K18138]
  JL100_017640: efflux RND transporter permease subunit [K18138]
  JL100_021080: efflux RND transporter permease subunit [K18138]
  JL100_025170: efflux RND transporter permease subunit [K18138]
  JL100_012065: TolC family outer membrane protein [K12340]
  JL100_012470: TolC family protein [K12340]
  JL100_012475: TolC family protein [K12340]
  JL100_012480: TolC family protein [K12340]
  lpxA (JL100_014465): acyl-ACP--UDP-N-acetylglucosamine O-acyltransferase [K00677; EC 2.3.1.129]

This pathway is Cationic antimicrobial peptide (CAMP) resistance - Skermanella mucosa.
KEGG pathway smuc01503
Class: Human Diseases > Drug resistance: antimicrobial
